Organism: Nothoprocta ornata. Proteins placed by automatic annotation (unreviewed entries).

Sub-pathway: (R)-noradrenaline from dopamine
Step 1 of 1: dopamine beta-monooxygenase (EC 1.14.17.1). Genes: Dbh (NOTORN_R07491, A0A7K7ALZ7)
  dopamine + 2 L-ascorbate + O2 = (R)-noradrenaline + 2 monodehydro-L-ascorbate radical + H2O [RHEA:19117]

Pathway: (R)-noradrenaline biosynthesis (catecholamine biosynthesis) in Nothoprocta ornata.
